Organism: Brucella suis 1330. Proteins placed by automatic annotation (unreviewed entries).

Sub-pathway: 5-aminolevulinate from glycine
Step 1 of 1: 5-aminolevulinate synthase (EC 2.3.1.37). Genes: hemA (BS1330_I0320, A0A0H3G555)
  succinyl-CoA + glycine + H(+) = 5-aminolevulinate + CO2 + CoA [RHEA:12921]

Sub-pathway: coproporphyrinogen-III from 5-aminolevulinate
Step 1 of 4: porphobilinogen synthase (EC 4.2.1.24). Genes: hemB (BS1330_I0753, A0A0H3G674)
  2 5-aminolevulinate = porphobilinogen + 2 H2O + H(+) [RHEA:24064]
Step 3 of 4: uroporphyrinogen-III synthase (EC 4.2.1.75). Genes: hemD (BS1330_I1880, A0A0H3GDE1)
  hydroxymethylbilane = uroporphyrinogen III + H2O [RHEA:18965]

Sub-pathway: protoporphyrinogen-IX from coproporphyrinogen-III (AdoMet route)
Step 1 of 1: coproporphyrinogen dehydrogenase (EC 1.3.98.3). Genes: hemN-1 (BS1330_I0651, A0A0H3GAS8), hemN-2 (BS1330_II1190, A0A0H3GC52)
  coproporphyrinogen III + 2 S-adenosyl-L-methionine = protoporphyrinogen IX + 2 5'-deoxyadenosine + 2 L-methionine + 2 CO2 [RHEA:15425]

Sub-pathway: protoporphyrin-IX from protoporphyrinogen-IX
Step 1 of 1. Genes: BS1330_I2059 (A0A0H3G9L4)
  protoporphyrinogen IX + 3 A = protoporphyrin IX + 3 AH2 [RHEA:62000]

Pathway: protoporphyrin-IX biosynthesis (porphyrin-containing compound metabolism) in Brucella suis 1330.
